Creatine biosynthesis in Aramus guarauna

Class: Amine and polyamine biosynthesis. Proteins placed by automatic annotation (unreviewed entries).

Sub-pathway: creatine from L-arginine and glycine
Step 1 of 2: glycine amidinotransferase (EC 2.1.4.1). Genes: Gatm (ARAGUA_R00068, A0A7L1SIE8)
  L-arginine + glycine = guanidinoacetate + L-ornithine [RHEA:13201]
